NAD(+) biosynthesis in Mucilaginibacter polytrichastri

Class: Cofactor biosynthesis. Proteins placed by automatic annotation (unreviewed entries).

Sub-pathway: iminoaspartate from L-aspartate (oxidase route)
Step 1 of 1: L-aspartate oxidase (EC 1.4.3.16). Genes: RG47T_4497 (A0A1Q6A4U4)
  L-aspartate + O2 = iminosuccinate + H2O2 [RHEA:25876]

Sub-pathway: quinolinate from L-kynurenine
Step 2 of 3: kynureninase (EC 3.7.1.3). Genes: kynU (RG47T_1643, A0A1Q5ZWQ7)
  3-hydroxy-L-kynurenine + H2O = 3-hydroxyanthranilate + L-alanine + H(+) [RHEA:25143]
  L-kynurenine + H2O = anthranilate + L-alanine + H(+) [RHEA:16813]

Sub-pathway: quinolinate from iminoaspartate
Step 1 of 1: quinolinate synthase (EC 2.5.1.72). Genes: nadA (RG47T_4498, A0A1Q6A4T8)
  iminosuccinate + dihydroxyacetone phosphate = quinolinate + phosphate + 2 H2O + H(+) [RHEA:25888]

Sub-pathway: nicotinate D-ribonucleotide from quinolinate
Step 1 of 1: nicotinate-nucleotide diphosphorylase (carboxylating) (EC 2.4.2.19). Genes: RG47T_0726 (A0A1Q5ZU33)
  nicotinate beta-D-ribonucleotide + CO2 + diphosphate = quinolinate + 5-phospho-alpha-D-ribose 1-diphosphate + 2 H(+) [RHEA:12733]

Sub-pathway: deamido-NAD(+) from nicotinate D-ribonucleotide
Step 1 of 1: nicotinate-nucleotide adenylyltransferase (EC 2.7.7.18). Genes: nadD (RG47T_4771, A0A1Q6A5K8)
  nicotinate beta-D-ribonucleotide + ATP + H(+) = deamido-NAD(+) + diphosphate [RHEA:22860]

Sub-pathway: NAD(+) from deamido-NAD(+) (L-Gln route)
Step 1 of 1: NAD(+) synthase (glutamine-hydrolyzing) (EC 6.3.5.1). Genes: nadE (RG47T_3425, A0A1Q6A1V6)
  deamido-NAD(+) + L-glutamine + ATP + H2O = L-glutamate + AMP + diphosphate + NAD(+) + H(+) [RHEA:24384]
